Organism: Mus musculus (translated from human by orthology)
Evidence: text mining, prediction, high-throughput screens or automatic expansion of pathway diagrams; not curated as such by hand

Text-mined or predicted regulation:
- Transcription factors without a cited paper, each regulates transcription of [this gene product]: Cebpa, Ctcf, E2f1, Egr1, Ets1, Foxp1, Mitf, Stat1, Tfap2c [PAZAR, DoRothEA confidence D]

Target: 6820408C15Rik
Identifier: Q8BJX2